Acetyl-CoA biosynthesis in Corynebacterium hindlerae

Class: Metabolic intermediate biosynthesis. Proteins placed by automatic annotation (unreviewed entries).

Sub-pathway: acetyl-CoA from acetate
Step 1 of 2: acetate kinase (EC 2.7.2.1). Genes: ackA (HW450_09210, A0A7G5FD46)
  acetate + ATP = acetyl phosphate + ADP [RHEA:11352]
